MapMan bin: Lipid metabolism > lipid trafficking > endoplasmic reticulum-plasma membrane lipid transfer > endoplasmic reticulum-plasma membrane tethering protein (SYTa/b/c)
Species: Lolium perenne
Database: MapMan bin assignment (PLAZA 5.0)
Identifier: 5.8.1.2
Parent bin: Lipid metabolism > lipid trafficking > endoplasmic reticulum-plasma membrane lipid transfer

Genes assigned to this bin (3):
- V3.Lp_chr6_0G4120
- V3.Lp_chr5_0G17634
- V3.Lp_chr7_0.1G11036
